Valine, leucine and isoleucine degradation - Thermomonas carbonis
KEGG pathway tcn00280
Organism: Thermomonas carbonis (Prokaryotes > Bacteria > other Gammaproteobacteria > Thermomonas)
Projected from a reference pathway through KEGG orthologs, so not all of it need apply to this organism.
Class: Metabolism > Amino acid metabolism

Leucine degradation, leucine => acetoacetate + acetyl-CoA (module M00036, complete in this genome)
1. L-Leucine <=> 4-Methyl-2-oxopentanoate. L-Leucine + 2-Oxoglutarate <=> 4-Methyl-2-oxopentanoate + L-Glutamate (R01090, EC 2.6.1.42). Catalysed by branched-chain amino acid aminotransferase: H9L16_01150, H9L16_01990, H9L16_02615.
2. 4-Methyl-2-oxopentanoate + Enzyme N6-(lipoyl)lysine => [Dihydrolipoyllysine-residue (2-methylpropanoyl)transferase] S-(3-methylbutanoyl)dihydrolipoyllysine. 4-Methyl-2-oxopentanoate + Thiamin diphosphate <=> 3-Methyl-1-hydroxybutyl-ThPP + CO2 (R07601, EC 1.2.4.4). Catalysed by 2-oxoisovalerate dehydrogenase E1 component subunit alpha: pdhA (H9L16_07255); 2-oxoisovalerate dehydrogenase E1 component subunit beta: H9L16_07250; 2-oxoisovalerate dehydrogenase E1 component: H9L16_11065. Then: 3-Methyl-1-hydroxybutyl-ThPP + Enzyme N6-(lipoyl)lysine <=> [Dihydrolipoyllysine-residue (2-methylpropanoyl)transferase] S-(3-methylbutanoyl)dihydrolipoyllysine + Thiamin diphosphate (R07602, EC 1.2.4.4). Catalysed by 2-oxoisovalerate dehydrogenase E1 component subunit alpha: pdhA; 2-oxoisovalerate dehydrogenase E1 component subunit beta: H9L16_07250; 2-oxoisovalerate dehydrogenase E1 component: H9L16_11065.
3. [Dihydrolipoyllysine-residue (2-methylpropanoyl)transferase] S-(3-methylbutanoyl)dihydrolipoyllysine => 3-Methylbutanoyl-CoA + Enzyme N6-(dihydrolipoyl)lysine. 3-Methylbutanoyl-CoA + Enzyme N6-(dihydrolipoyl)lysine <=> CoA + [Dihydrolipoyllysine-residue (2-methylpropanoyl)transferase] S-(3-methylbutanoyl)dihydrolipoyllysine (R04097, EC 2.3.1.168). Catalysed by 2-oxoisovalerate dehydrogenase E2 component (dihydrolipoyl transacylase): H9L16_07245.
4. Enzyme N6-(dihydrolipoyl)lysine => Enzyme N6-(lipoyl)lysine. Enzyme N6-(dihydrolipoyl)lysine + NAD+ <=> Enzyme N6-(lipoyl)lysine + NADH + H+ (R07618, EC 1.8.1.4). Catalysed by dihydrolipoyl dehydrogenase: lpdA (H9L16_03280).
5. From the product of step 3: 3-Methylbutanoyl-CoA => 3-Methylcrotonyl-CoA. 3-Methylbutanoyl-CoA + FAD <=> 3-Methylcrotonyl-CoA + FADH2 (R04095, EC 1.3.8.4, 1.3.8.7). Catalysed by acyl-CoA dehydrogenase: H9L16_10240; isovaleryl-CoA dehydrogenase: H9L16_14380.
6. 3-Methylcrotonyl-CoA => 3-Methylglutaconyl-CoA. ATP + 3-Methylcrotonyl-CoA + HCO3- <=> ADP + Orthophosphate + 3-Methylglutaconyl-CoA (R04138, EC 6.4.1.4). Catalysed by 3-methylcrotonyl-CoA carboxylase alpha subunit: H9L16_14445; 3-methylcrotonyl-CoA carboxylase beta subunit: H9L16_14405.
7. 3-Methylglutaconyl-CoA <=> (S)-3-Hydroxy-3-methylglutaryl-CoA. (S)-3-Hydroxy-3-methylglutaryl-CoA <=> 3-Methylglutaconyl-CoA + H2O (R02085, EC 4.2.1.18). Catalysed by methylglutaconyl-CoA hydratase: H9L16_14435.
8. (S)-3-Hydroxy-3-methylglutaryl-CoA => Acetoacetate. (S)-3-Hydroxy-3-methylglutaryl-CoA <=> Acetyl-CoA + Acetoacetate (R01360, EC 4.1.3.4). Catalysed by hydroxymethylglutaryl-CoA lyase: H9L16_14455.

Further reactions
L-Leucine <=> 4-Methyl-2-oxopentanoate. L-Leucine + H2O + NAD+ <=> 4-Methyl-2-oxopentanoate + Ammonia + NADH + H+ (R01088, EC 1.4.1.9). Catalysed by leucine dehydrogenase: H9L16_14375.
3-Methyl-2-oxobutanoic acid + Thiamin diphosphate => 2-Methyl-1-hydroxypropyl-ThPP. 3-Methyl-2-oxobutanoic acid + Thiamin diphosphate <=> 2-Methyl-1-hydroxypropyl-ThPP + CO2 (R07599, EC 1.2.4.4). Catalysed by 2-oxoisovalerate dehydrogenase E1 component subunit alpha: pdhA; 2-oxoisovalerate dehydrogenase E1 component subunit beta: H9L16_07250; 2-oxoisovalerate dehydrogenase E1 component: H9L16_11065.
2-Methyl-1-hydroxypropyl-ThPP + Enzyme N6-(lipoyl)lysine <=> [Dihydrolipoyllysine-residue (2-methylpropanoyl)transferase] S-(2-methylpropanoyl)dihydrolipoyllysine + Thiamin diphosphate (R07600, EC 1.2.4.4). Catalysed by 2-oxoisovalerate dehydrogenase E1 component subunit alpha: pdhA; 2-oxoisovalerate dehydrogenase E1 component subunit beta: H9L16_07250; 2-oxoisovalerate dehydrogenase E1 component: H9L16_11065.
(S)-3-Methyl-2-oxopentanoic acid + Thiamin diphosphate => 2-Methyl-1-hydroxybutyl-ThPP. (S)-3-Methyl-2-oxopentanoic acid + Thiamin diphosphate <=> 2-Methyl-1-hydroxybutyl-ThPP + CO2 (R07603, EC 1.2.4.4). Catalysed by 2-oxoisovalerate dehydrogenase E1 component subunit alpha: pdhA; 2-oxoisovalerate dehydrogenase E1 component subunit beta: H9L16_07250; 2-oxoisovalerate dehydrogenase E1 component: H9L16_11065.
Enzyme N6-(lipoyl)lysine + 2-Methyl-1-hydroxybutyl-ThPP => [Dihydrolipoyllysine-residue (2-methylpropanoyl)transferase] S-(2-methylbutanoyl)dihydrolipoyllysine + Thiamin diphosphate. 2-Methyl-1-hydroxybutyl-ThPP + Enzyme N6-(lipoyl)lysine <=> [Dihydrolipoyllysine-residue (2-methylpropanoyl)transferase] S-(2-methylbutanoyl)dihydrolipoyllysine + Thiamin diphosphate (R07604, EC 1.2.4.4). Catalysed by 2-oxoisovalerate dehydrogenase E1 component subunit alpha: pdhA; 2-oxoisovalerate dehydrogenase E1 component subunit beta: H9L16_07250; 2-oxoisovalerate dehydrogenase E1 component: H9L16_11065.
[Dihydrolipoyllysine-residue (2-methylpropanoyl)transferase] S-(2-methylbutanoyl)dihydrolipoyllysine => (S)-2-Methylbutanoyl-CoA + Enzyme N6-(dihydrolipoyl)lysine. (S)-2-Methylbutanoyl-CoA + Enzyme N6-(dihydrolipoyl)lysine <=> CoA + [Dihydrolipoyllysine-residue (2-methylpropanoyl)transferase] S-(2-methylbutanoyl)dihydrolipoyllysine (R03174, EC 2.3.1.168). Catalysed by 2-oxoisovalerate dehydrogenase E2 component (dihydrolipoyl transacylase): H9L16_07245.
(S)-2-Methylbutanoyl-CoA => 2-Methylbut-2-enoyl-CoA. (S)-2-Methylbutanoyl-CoA + Acceptor <=> 2-Methylbut-2-enoyl-CoA + Reduced acceptor (R03172, EC 1.3.8.7). Catalysed by acyl-CoA dehydrogenase: H9L16_10240.
2-Methylbut-2-enoyl-CoA => (2S,3S)-3-Hydroxy-2-methylbutanoyl-CoA. (2S,3S)-3-Hydroxy-2-methylbutanoyl-CoA <=> 2-Methylbut-2-enoyl-CoA + H2O (R04204, EC 4.2.1.17). Catalysed by 3-hydroxyacyl-CoA dehydrogenase / enoyl-CoA hydratase / 3-hydroxybutyryl-CoA epimerase: H9L16_10755.
(2S,3S)-3-Hydroxy-2-methylbutanoyl-CoA <=> 2-Methylacetoacetyl-CoA. (2S,3S)-3-Hydroxy-2-methylbutanoyl-CoA + NAD+ <=> 2-Methylacetoacetyl-CoA + NADH + H+ (R04203, EC 1.1.1.35). Catalysed by 3-hydroxyacyl-CoA dehydrogenase / enoyl-CoA hydratase / 3-hydroxybutyryl-CoA epimerase: H9L16_10755.
2-Methylacetoacetyl-CoA => Propanoyl-CoA + Acetyl-CoA. Propanoyl-CoA + Acetyl-CoA <=> CoA + 2-Methylacetoacetyl-CoA (R00927, EC 2.3.1.16). Catalysed by acetyl-CoA acyltransferase: H9L16_13485.
Acetyl-CoA <=> Acetoacetyl-CoA. 2 Acetyl-CoA <=> CoA + Acetoacetyl-CoA (R00238, EC 2.3.1.16, 2.3.1.9). Catalysed by acetyl-CoA C-acetyltransferase: H9L16_05860, H9L16_10260, H9L16_14390; acetyl-CoA acyltransferase: H9L16_13485.
[Dihydrolipoyllysine-residue (2-methylpropanoyl)transferase] S-(2-methylpropanoyl)dihydrolipoyllysine => 2-Methylpropanoyl-CoA + Enzyme N6-(dihydrolipoyl)lysine. 2-Methylpropanoyl-CoA + Enzyme N6-(dihydrolipoyl)lysine <=> CoA + [Dihydrolipoyllysine-residue (2-methylpropanoyl)transferase] S-(2-methylpropanoyl)dihydrolipoyllysine (R02662, EC 2.3.1.168). Catalysed by 2-oxoisovalerate dehydrogenase E2 component (dihydrolipoyl transacylase): H9L16_07245.
2-Methylpropanoyl-CoA => 2-Methylprop-2-enoyl-CoA. 2-Methylpropanoyl-CoA + Acceptor <=> 2-Methylprop-2-enoyl-CoA + Reduced acceptor (R02661, EC 1.3.8.7). Catalysed by acyl-CoA dehydrogenase: H9L16_10240.
2-Methylprop-2-enoyl-CoA => (S)-3-Hydroxyisobutyryl-CoA. 2-Methylprop-2-enoyl-CoA + H2O <=> (S)-3-Hydroxyisobutyryl-CoA (R04224, EC 4.2.1.17). Catalysed by 3-hydroxyacyl-CoA dehydrogenase / enoyl-CoA hydratase / 3-hydroxybutyryl-CoA epimerase: H9L16_10755.
3-Methylcrotonyl-CoA <=> 3-Hydroxyisovaleryl-CoA. 3-Hydroxyisovaleryl-CoA <=> 3-Methylcrotonyl-CoA + H2O (R04137, EC 4.2.1.17). Catalysed by 3-hydroxyacyl-CoA dehydrogenase / enoyl-CoA hydratase / 3-hydroxybutyryl-CoA epimerase: H9L16_10755.
Acetoacetate <=> Acetoacetyl-CoA. Succinyl-CoA + Acetoacetate <=> Succinate + Acetoacetyl-CoA (R00410, EC 2.8.3.5). Catalysed by 3-oxoacid CoA-transferase subunit A: H9L16_07665; 3-oxoacid CoA-transferase subunit B: H9L16_07670.
L-Valine <=> 3-Methyl-2-oxobutanoic acid. L-Valine + 2-Oxoglutarate <=> 3-Methyl-2-oxobutanoic acid + L-Glutamate (R01214, EC 2.6.1.42). Catalysed by branched-chain amino acid aminotransferase: H9L16_01150, H9L16_01990, H9L16_02615.
L-Valine <=> 3-Methyl-2-oxobutanoic acid. L-Valine + H2O + NAD+ <=> 3-Methyl-2-oxobutanoic acid + Ammonia + NADH + H+ (R01434, EC 1.4.1.9). Catalysed by leucine dehydrogenase: H9L16_14375.
L-Isoleucine <=> (S)-3-Methyl-2-oxopentanoic acid. L-Isoleucine + 2-Oxoglutarate <=> (S)-3-Methyl-2-oxopentanoic acid + L-Glutamate (R02199, EC 2.6.1.42). Catalysed by branched-chain amino acid aminotransferase: H9L16_01150, H9L16_01990, H9L16_02615.

Modules complete in this genome
Leucine degradation, leucine => acetoacetate + acetyl-CoA (M00036)
